Organism: Solanum tuberosum
Source: MapMan bin assignment (PLAZA 5.0)

Genes assigned to this bin (3):
- PGSC0003DMG400029091
- DXS1 (1-D-deoxyxylulose 5-phosphate synthase)
- LOC102598525 (probable 1-deoxy-D-xylulose-5-phosphate synthase 2, chloroplastic)

MapMan bin: Secondary metabolism > terpenoids > methylerythritol phosphate (MEP) pathway > 1-deoxy-D-xylulose 5-phosphate synthase (DXS)
Identifier: 9.1.2.2
Parent bin: Secondary metabolism > terpenoids > methylerythritol phosphate (MEP) pathway
